Organism: Thalassotalea mangrovi. Proteins placed by automatic annotation (unreviewed entries).

Sub-pathway: lipid IV(A) from (3R)-3-hydroxytetradecanoyl-[acyl-carrier-protein] and UDP-N-acetyl-alpha-D-glucosamine
Step 1 of 6: acyl-[acyl-carrier-protein]--UDP-N-acetylglucosamine O-acyltransferase (EC 2.3.1.129). Genes: lpxA (E8M12_13095, A0A4U1B427)
  a (3R)-hydroxyacyl-[ACP] + UDP-N-acetyl-alpha-D-glucosamine = a UDP-3-O-[(3R)-3-hydroxyacyl]-N-acetyl-alpha-D-glucosamine + holo-[ACP] [RHEA:67812]
Step 2 of 6: UDP-3-O-acyl-N-acetylglucosamine deacetylase (EC 3.5.1.108). Genes: lpxC (E8M12_00595, A0A4U1BCB8)
  a UDP-3-O-[(3R)-3-hydroxyacyl]-N-acetyl-alpha-D-glucosamine + H2O = a UDP-3-O-[(3R)-3-hydroxyacyl]-alpha-D-glucosamine + acetate [RHEA:67816]
Step 4 of 6: UDP-2,3-diacylglucosamine diphosphatase (EC 3.6.1.54). Genes: lpxH (E8M12_09715, A0A4U1B4R7)
  UDP-2-N,3-O-bis[(3R)-3-hydroxytetradecanoyl]-alpha-D-glucosamine + H2O = 2-N,3-O-bis[(3R)-3-hydroxytetradecanoyl]-alpha-D-glucosaminyl 1-phosphate + UMP + 2 H(+) [RHEA:25213]
Step 6 of 6: tetraacyldisaccharide 4'-kinase (EC 2.7.1.130). Genes: lpxK (E8M12_12980, A0A4U1B3Z6)
  a lipid A disaccharide + ATP = a lipid IVA + ADP + H(+) [RHEA:67840]

Pathway: lipid IV(A) biosynthesis (glycolipid biosynthesis) in Thalassotalea mangrovi.
